MapMan bin: Carbohydrate metabolism > gluconeogenesis > pyruvate orthophosphate dikinase activity
Species: Sequoiadendron giganteum
Database: MapMan bin assignment (PLAZA 5.0)
Identifier: 3.10.2
Parent bin: Carbohydrate metabolism > gluconeogenesis
Child terms with annotated genes: Carbohydrate metabolism > gluconeogenesis > pyruvate orthophosphate dikinase activity > regulatory pyruvate orthophosphate dikinase kinase (1)

Carbohydrate metabolism > gluconeogenesis > pyruvate orthophosphate dikinase activity > regulatory pyruvate orthophosphate dikinase kinase (1):
SEGI_26962
